Organism: Arenimonas metalli CF5-1. Proteins placed by automatic annotation (unreviewed entries).

Sub-pathway: acetoacetate and fumarate from L-phenylalanine
Step 1 of 6: phenylalanine 4-monooxygenase (EC 1.14.16.1). Genes: N787_03555 (A0A091ATR5)
  (6R)-L-erythro-5,6,7,8-tetrahydrobiopterin + L-phenylalanine + O2 = (4aS,6R)-4a-hydroxy-L-erythro-5,6,7,8-tetrahydrobiopterin + L-tyrosine [RHEA:20273]
Step 4 of 6: homogentisate 1,2-dioxygenase (EC 1.13.11.5). Genes: hmgA (N787_03885, A0A091ASF5)
  homogentisate + O2 = 4-maleylacetoacetate + H(+) [RHEA:15449]

Pathway: L-phenylalanine degradation (amino-acid degradation) in Arenimonas metalli CF5-1.
